Type VI secretion system in Leptotrichia buccalis C-1013-b DSM 1135

Genome GCF_000023905.1 (Fusobacteriota); 1 of 25 orthologous groups present.

- TssI, Type VI secretion system spike component VgrG/TssI (COG3501): LEBU_RS04585 (WP_015769162.1, 576 aa), LEBU_RS04645 (WP_015769174.1, 554 aa), LEBU_RS12240 (WP_015769360.1, 207 aa)
Not found in this genome: TssA (COG3515), TssB (COG3516), TssC (COG3517), TssD (COG3157), TssE (COG3518), TssF (COG3519), TssG (COG3520), TssJ (COG3521), TssK (COG3522), TssL (COG3455), TssM (COG3523), TssN (COG6047), TssO (COG6048), Fha1 (COG3456), PAAR (COG4104), TagF (COG3913), TagJ (COG4455), TagO (COG6040), Tai4 (COG6045), Tsi6 (COG6042), Tsi6 (COG6043), TsiV (COG6046), Tae4 (COG6044), VasL (COG6041)
